L-phenylalanine biosynthesis in Erwinia mallotivora

Class: Amino-acid biosynthesis. Proteins placed by automatic annotation (unreviewed entries).

Sub-pathway: phenylpyruvate from prephenate
Step 1 of 1: prephenate dehydratase (EC 4.2.1.51); chorismate mutase (EC 5.4.99.5). Genes: pheA (BG55_07780, A0A014M2E3)
  prephenate + H(+) = 3-phenylpyruvate + CO2 + H2O [RHEA:21648]
  chorismate = prephenate [RHEA:13897]
